# Protein translocation > peroxisome > importomer translocation system > cargo-receptor docking complex

Organism: Solanum lycopersicum
Source: MapMan bin assignment (MapMan store resource 539)

Protein translocation > peroxisome > importomer translocation system > cargo-receptor docking complex > component Pex13 (1):
- LOC101254098 (peroxisomal membrane protein 13)

Protein translocation > peroxisome > importomer translocation system > cargo-receptor docking complex > component Pex14 (2):
LOC101246234, LOC101253196

Identifier: 23.4.1.2
Parent bin: Protein translocation > peroxisome > importomer translocation system
Child terms with annotated genes: Protein translocation > peroxisome > importomer translocation system > cargo-receptor docking complex > component Pex13 (1); Protein translocation > peroxisome > importomer translocation system > cargo-receptor docking complex > component Pex14 (2)
